One subsystem of AGORA2 Laribacter hongkongensis HLHK9, a genome-scale metabolic model of Laribacter hongkongensis HLHK9, version 2.01: 12 reactions and 12 genes.
Reactions are grouped by the subsystem they have in other AGORA2 strains.

reaction | equation | compartment | EC | gene rule | PMID
ATP phosphoribosyltransferase | ATP + 5-Phospho-alpha-D-ribose 1-diphosphate → Diphosphate + 1-(5-Phosphoribosyl)-ATP | cytoplasm | 2.4.2.17 | 557598.3.663_2.peg | -
phosphoribosyl-ATP pyrophosphatase | H2O + 1-(5-Phosphoribosyl)-ATP → H+ + Diphosphate + 1-(5-Phosphoribosyl)-AMP | cytoplasm | 3.6.1.31 | 557598.3.189_4.peg | -
phosphoribosyl-AMP cyclohydrolase | H2O + 1-(5-Phosphoribosyl)-AMP → 1-(5-Phosphoribosyl)-5-[(5-phosphoribosylamino)methylideneamino]imidazole-4-carboxamide | cytoplasm | 3.5.4.19 | 557598.3.188_5.peg | -
1-(5-phosphoribosyl)-5-[(5-phosphoribosylamino)methylideneamino)imidazole-4-carboxamide isomerase | 1-(5-Phosphoribosyl)-5-[(5-phosphoribosylamino)methylideneamino]imidazole-4-carboxamide ⇌ 5-[(5-phospho-1-deoxyribulos-1-ylamino)methylideneamino]-1-(5-phosphoribosyl)imidazole-4-carboxamide | cytoplasm | 5.3.1.16 | 557598.3.185_6.peg | -
Imidazole-glycerol-3-phosphate synthase | L-glutamine + 5-[(5-phospho-1-deoxyribulos-1-ylamino)methylideneamino]-1-(5-phosphoribosyl)imidazole-4-carboxamide → 5-Amino-1-(5-Phospho-D-ribosyl)imidazole-4-carboxamide + D-erythro-1-(Imidazol-4-yl)glycerol 3-phosphate + L-glutamate + H+ | cytoplasm | 2.4.2.- | 557598.5.peg.185 | -
imidazoleglycerol-phosphate dehydratase | D-erythro-1-(Imidazol-4-yl)glycerol 3-phosphate → H2O + 3-(Imidazol-4-yl)-2-oxopropyl phosphate | cytoplasm | 4.2.1.19 | 557598.3.183_8.peg | -
Histidinol-phosphate aminotransferase (EC 2.6.1.9) | 2-Oxoglutarate + L-Histidinol phosphate ⇌ L-glutamate + 3-(Imidazol-4-yl)-2-oxopropyl phosphate | cytoplasm | 2.6.1.9 | 557598.3.182_9.peg | -
histidinol-phosphatase | H2O + L-Histidinol phosphate → L-Histidinol + phosphate | cytoplasm | 3.1.3.15 | 557598.3.714_11.peg | -
histidinol dehydrogenase | H2O + L-Histidinol + 2 NAD+ → 3 H+ + L-histidine + 2 NADH | cytoplasm | 1.1.1.23 | 557598.3.181_15.peg | -
L-histidinol:NAD+ oxidoreductase | L-Histidinol + NAD+ ⇌ H+ + L-Histidinal + NADH | cytoplasm | - | 557598.5.peg.182 | -
L-histidinal:NAD+ oxidoreductase | H2O + L-Histidinal + NAD+ → 2 H+ + L-histidine + NADH | cytoplasm | - | 557598.5.peg.182 | -
Imidazole Acetaldeyde Dehydrogenase | H2O + imidazole-4-acetaldehyde + NAD+ → 2 H+ + imidazol-4-ylacetate + NADH | cytoplasm | 1.2.1.3 | 557598.5.peg.2163 or 557598.5.peg.2075 | -

Genes: 557598.3.663_2.peg, 557598.3.181_15.peg, 557598.5.peg.182, 557598.3.714_11.peg, 557598.3.182_9.peg, 557598.5.peg.185, 557598.3.183_8.peg, 557598.5.peg.2163, 557598.5.peg.2075, 557598.3.188_5.peg, 557598.3.189_4.peg, 557598.3.185_6.peg

Subsystem: Histidine metabolism